Organism: Lupinus albus
Source: MapMan bin assignment (PLAZA 5.0)

Genes assigned to this bin (1):
- Lalb_Chr06g0172651

MapMan bin: RNA processing > RNA modification > mRNA methylation > adenosine N6-methylation > adenosine N6-methyltransferase complex > regulatory component VIR
Identifier: 16.5.8.1.1.4
Parent bin: RNA processing > RNA modification > mRNA methylation > adenosine N6-methylation > adenosine N6-methyltransferase complex
